Pathway: Integrated stress response (ISR) signaling pathway - Gemmatimonas phototrophica
KEGG pathway gph04156
Organism: Gemmatimonas phototrophica (Prokaryotes > Bacteria > Gemmatimonadota > Gemmatimonas)
Projected from a reference pathway through KEGG orthologs, so not all of it need apply to this organism.
Only part of this genome's gene assignments is listed here.
Class: Cellular Processes > Cell growth and death

Genes
  dnaK (GEMMAAP_11935): molecular chaperone DnaK [K04043]
  groEL (GEMMAAP_08285): molecular chaperone GroEL [K04077; EC 5.6.1.7]
